Aminoacyl-tRNA synthetases in Escherichia coli O157 H7 str Sakai

Genome GCF_000008865.2 (Gammaproteobacteria); 20 of 26 orthologous groups present.

- AlaS, Alanyl-tRNA synthetase (COG0013; EC 6.1.1.7): ECs_3554 (NP_311581.1, 876 aa)
- AsnS, Aspartyl/asparaginyl-tRNA synthetase (COG0017; EC 6.1.1.22): ECs_1013 (NP_309040.1, 466 aa)
- ArgS, Arginyl-tRNA synthetase (COG0018; EC 6.1.1.19): ECs_2586 (NP_310613.1, 577 aa)
- AspS, Aspartyl-tRNA synthetase (COG0173; EC 6.1.1.12): ECs_2576 (NP_310603.1, 590 aa)
- CysS, Cysteinyl-tRNA synthetase (COG0215; EC 6.1.1.16): ECs_0588 (NP_308615.1, 461 aa)
- GlyS, Glycyl-tRNA synthetase beta subunit (COG0751; EC 6.1.1.14): ECs_4442 (NP_312469.1, 689 aa)
- GlyQ, Glycyl-tRNA synthetase alpha subunit (COG0752; EC 6.1.1.14): ECs_4443 (NP_312470.1, 303 aa)
- HisS, Histidyl-tRNA synthetase (COG0124; EC 6.1.1.21): ECs_3376 (NP_311403.1, 424 aa)
- IleS, Isoleucyl-tRNA synthetase (COG0060; EC 6.1.1.5): ECs_0029 (NP_308056.1, 938 aa)
- LeuS, Leucyl-tRNA synthetase (COG0495; EC 6.1.1.4): ECs_0680 (NP_308707.1, 860 aa)
- LysU, Lysyl-tRNA synthetase (class II) (COG1190; EC 6.1.1.6): ECs_3762 (NP_311789.1, 505 aa), ECs_5111 (NP_313138.1, 505 aa)
- MetG, Methionyl-tRNA synthetase (COG0143; EC 6.1.1.10): ECs_2920 (NP_310947.1, 677 aa)
- PheS, Phenylalanyl-tRNA synthetase alpha subunit (COG0016; EC 6.1.1.20): ECs_2421 (NP_310448.1, 327 aa)
- PheT, Phenylalanyl-tRNA synthetase beta subunit (COG0072; EC 6.1.1.20): ECs_2420 (NP_310447.1, 795 aa)
- ProS, Prolyl-tRNA synthetase (COG0442; EC 6.1.1.15): ECs_0196 (NP_308223.1, 572 aa)
- SerS, Seryl-tRNA synthetase (COG0172; EC 6.1.1.11): ECs_0978 (NP_309005.1, 430 aa)
- TrpS, Tryptophanyl-tRNA synthetase (COG0180; EC 6.1.1.2): ECs_4226 (NP_312253.1, 334 aa)
- TyrS, Tyrosyl-tRNA synthetase (COG0162; EC 6.1.1.1): ECs_2346 (NP_310373.1, 424 aa)
- ThrS, Threonyl-tRNA synthetase (COG0441; EC 6.1.1.3): ECs_2426 (NP_310453.1, 642 aa)
- ValS, Valyl-tRNA synthetase (COG0525; EC 6.1.1.9): ECs_5235 (NP_313262.1, 951 aa)
Not found in this genome: GatA (COG0154), GatB (COG0064), GatC (COG0721), GRS1 (COG0423), LysS (COG1384), SepRS (COG2024)
